Glycerolipid metabolism - Erythrobacter mangrovi
KEGG pathway emv00561
Organism: Erythrobacter mangrovi (Prokaryotes > Bacteria > Alphaproteobacteria > Erythrobacter)
The steps and any description are KEGG's general ones. This genome's genes are matched to them by orthology.
Only part of this genome's gene assignments is listed here.
Class: Metabolism > Lipid metabolism

Reactions:
* 1-Acyl-sn-glycerol 3-phosphate => Phosphatidate. Phosphatidate + CoA <=> 1-Acyl-sn-glycerol 3-phosphate + Acyl-CoA (R02241, EC 2.3.1.51). Catalysed by 1-acyl-sn-glycerol-3-phosphate acyltransferase: HQR01_04015.
* 1,2-Diacyl-sn-glycerol => Triacylglycerol. Triacylglycerol + CoA <=> 1,2-Diacyl-sn-glycerol + Acyl-CoA (R02251, EC 2.3.1.20). Catalysed by wax synthase / diacylglycerol O-acyltransferase: HQR01_00590.
* Glycerol => sn-Glycerol 3-phosphate. ATP + Glycerol <=> ADP + sn-Glycerol 3-phosphate (R00847, EC 2.7.1.30). Catalysed by glycerol kinase: HQR01_12145.
* Acyl phosphate + sn-Glycerol 3-phosphate => 1-Acyl-sn-glycerol 3-phosphate. Acyl phosphate + sn-Glycerol 3-phosphate <=> 1-Acyl-sn-glycerol 3-phosphate + Orthophosphate (R12241, EC 2.3.1.275). Catalysed by acyl phosphate:glycerol-3-phosphate acyltransferase: plsY (HQR01_11785).
* 1,2-Diacyl-sn-glycerol => Phosphatidate. ATP + 1,2-Diacyl-sn-glycerol <=> ADP + Phosphatidate (R02240, EC 2.7.1.107). Catalysed by diacylglycerol kinase (ATP): HQR01_05310.
* 1,2-Diacyl-sn-glycerol => 1,2-Diacyl-3-alpha-D-glucosyl-sn-glycerol. UDP-glucose + 1,2-Diacyl-sn-glycerol <=> UDP + 1,2-Diacyl-3-alpha-D-glucosyl-sn-glycerol (R10850, EC 2.4.1.337). Catalysed by 1,2-diacylglycerol 3-alpha-glucosyltransferase/glucuronosyltransferase: HQR01_05865.
* D-Glyceraldehyde <=> D-Glycerate. D-Glyceraldehyde + NAD+ + H2O <=> D-Glycerate + NADH + H+ (R01752, EC 1.2.1.3). Catalysed by aldehyde dehydrogenase (NAD+): HQR01_13790.
* D-Glycerate => 3-Phospho-D-glycerate. ATP + D-Glycerate <=> ADP + 3-Phospho-D-glycerate (R01514, EC 2.7.1.31). Catalysed by D-glycerate 3-kinase: HQR01_04495.
* Acyl-[acyl-carrier protein] => Acyl phosphate. Acyl-[acyl-carrier protein] + Orthophosphate <=> Acyl phosphate + Acyl-carrier protein (R12240, EC 2.3.1.274). Catalysed by phosphate acyltransferase: plsX (HQR01_02260).
